Organism: Candidatus Brocadia sapporoensis. Proteins placed by automatic annotation (unreviewed entries).

Sub-pathway: phenylpyruvate from prephenate
Step 1 of 1: prephenate dehydratase (EC 4.2.1.51); chorismate mutase (EC 5.4.99.5). Genes: BIY37_05895 (A0A1V6M0L9)
  prephenate + H(+) = 3-phenylpyruvate + CO2 + H2O [RHEA:21648]
  chorismate = prephenate [RHEA:13897]

Pathway: L-phenylalanine biosynthesis (amino-acid biosynthesis) in Candidatus Brocadia sapporoensis.
